# DNA damage response > nucleotide excision repair (NER) > XPF-ERCC1 DNA repair endonuclease complex > endonuclease component XPF

Organism: Durio zibethinus
Source: MapMan bin assignment (PLAZA 5.0)

Genes assigned to this bin (1):
- Duzib205G1274

Identifier: 14.6.4.1
Parent bin: DNA damage response > nucleotide excision repair (NER) > XPF-ERCC1 DNA repair endonuclease complex
